Coenzyme A biosynthesis in Pseudothioclava arenosa

Class: Cofactor biosynthesis. Proteins placed by automatic annotation (unreviewed entries).

Sub-pathway: CoA from (R)-pantothenate
Step 1 of 5: pantothenate kinase (EC 2.7.1.33). Genes: coaX (CLN94_03740, A0A2A4CU07)
  (R)-pantothenate + ATP = (R)-4'-phosphopantothenate + ADP + H(+) [RHEA:16373]
Step 3 of 5: phosphopantothenoylcysteine decarboxylase (EC 4.1.1.36); phosphopantothenate--cysteine ligase (CTP) (EC 6.3.2.5). Genes: coaBC (CLN94_09960, A0A2A4CPV0)
  N-[(R)-4-phosphopantothenoyl]-L-cysteine + H(+) = (R)-4'-phosphopantetheine + CO2 [RHEA:16793]
  (R)-4'-phosphopantothenate + L-cysteine + CTP = N-[(R)-4-phosphopantothenoyl]-L-cysteine + CMP + diphosphate + H(+) [RHEA:19397]
Step 4 of 5: pantetheine-phosphate adenylyltransferase (EC 2.7.7.3). Genes: coaD (CLN94_04045, A0A2A4CU54)
  (R)-4'-phosphopantetheine + ATP + H(+) = 3'-dephospho-CoA + diphosphate [RHEA:19801]
Step 5 of 5: dephospho-CoA kinase (EC 2.7.1.24). Genes: coaE (CLN94_08685, A0A2A4CN33)
  3'-dephospho-CoA + ATP = ADP + CoA + H(+) [RHEA:18245]
